Organism: Elizabethkingia meningoseptica. Proteins placed by automatic annotation (unreviewed entries).

Member: phenylacetate--CoA ligase (EC 6.2.1.30). Genes: BMF97_04390 (A0A1V3U3X9)
  2-phenylacetate + ATP + CoA = phenylacetyl-CoA + AMP + diphosphate [RHEA:20956]

Pathway: phenylacetate degradation (aromatic compound metabolism) in Elizabethkingia meningoseptica.
